Organism: Tepiditoga spiralis sy52, genome GCF_014701195.1 (Thermotogota); 2 of 12 orthologous groups of one pathway present.

- MenH, 2-succinyl-6-hydroxy-2,4-cyclohexadiene-1-carboxylate synthase (COG0596; EC 4.2.99.20): IGS63_RS00030 (WP_190615015.1, 372 aa), IGS63_RS08515 (WP_190614130.1, 569 aa), IGS63_RS08525 (WP_190614133.1, 260 aa)
  5-enolpyruvoyl-6-hydroxy-2-succinyl-cyclohex-3-ene-1-carboxylate = (1R,6R)-6-hydroxy-2-succinyl-cyclohexa-2,4-diene-1-carboxylate + pyruvate
- MtnN, Futalosine hydrolase (COG0775; EC 3.2.2.26): IGS63_RS07455 (WP_190613784.1, 264 aa)
  futalosine + H2O = dehypoxanthine futalosine + hypoxanthine
Not found in this genome: MenF (COG1169), MenD (COG1165), MenC (COG1441), MenE/FadK (COG0318), MenB (COG0447), FadM (COG0824), MenA (COG1575), MqnA (COG1427), Add (COG1816), MqnD (COG2107)

Pathway or system: Menaquinone biosynthesis.
